S-adenosyl-L-methionine biosynthesis in Gillisia limnaea DSM 15749

Class: Amino-acid biosynthesis. Proteins placed by automatic annotation (unreviewed entries).

Sub-pathway: S-adenosyl-L-methionine from L-methionine
Step 1 of 1: methionine adenosyltransferase (EC 2.5.1.6). Genes: metK (Gilli_1201, H2BVY9)
  L-methionine + ATP + H2O = S-adenosyl-L-methionine + phosphate + diphosphate [RHEA:21080]
